One subsystem of AGORA2 Eggerthella lenta A2, a genome-scale metabolic model of Eggerthella lenta A2, version 2.01: 13 reactions and 20 genes.

- ATP + NAD+ -> ADP + H+ + NADP+ in the cytosol. NAD Kinase (EC 2.7.1.23), encoded by Eggerthella_lenta_A2.CDS.2186_CDS or Eggerthella_lenta_A2.CDS.2186.
- dTTP + NAD+ -> dTDP + H+ + NADP+ in the cytosol. NAD kinase (dTTP) (EC 2.7.1.23), encoded by Eggerthella_lenta_A2.CDS.2186 or Eggerthella_lenta_A2.CDS.2186_CDS.
- ATP + H+ + NMN -> NAD+ + Diphosphate in the cytosol. nicotinamide-nucleotide adenylyltransferase (EC 2.7.7.1, 2.7.7.18), encoded by Eggerthella_lenta_A2.CDS.1908 or Eggerthella_lenta_A2.CDS.1908_CDS.
- ADP + H+ + NMN -> ATP + N-Ribosylnicotinamide in the cytosol. NMN phosphatase (EC 3.1.3.2), encoded by Eggerthella_lenta_A2.CDS.1691_CDS or Eggerthella_lenta_A2.CDS.1691.
- phosphate + N-Ribosylnicotinamide <-> H+ + Nicotinamide + alpha-D-Ribose 1-phosphate in the cytosol. Purine-Nucleoside Phosphorylase (EC 2.4.2.-, 2.4.2.1), encoded by Eggerthella_lenta_A2.CDS.1776 or Eggerthella_lenta_A2.CDS.1776_CDS.
- H2O + Nicotinamide -> Nicotinate + Ammonium in the cytosol. nicotinamidase (EC 3.5.1.19), encoded by Eggerthella_lenta_A2.CDS.281 or Eggerthella_lenta_A2.CDS.485_CDS or Eggerthella_lenta_A2.CDS.281_CDS or Eggerthella_lenta_A2.CDS.485.
- H+ + Nicotinate + 5-Phospho-alpha-D-ribose 1-diphosphate -> Nicotinate D-ribonucleotide + Diphosphate in the cytosol. NAPRTase (EC 2.4.2.11), encoded by Eggerthella_lenta_A2.CDS.1067_CDS or Eggerthella_lenta_A2.CDS.1067.
- ATP + H+ + Nicotinate D-ribonucleotide -> Deamino-NAD+ + Diphosphate in the cytosol. Nicotinate-Nucleotide Adenylyltransferase (EC 2.7.7.1, 2.7.7.18), encoded by (Eggerthella_lenta_A2.CDS.1908_CDS or Eggerthella_lenta_A2.CDS.1908) or (Eggerthella_lenta_A2.CDS.1908 or Eggerthella_lenta_A2.CDS.1908_CDS).
- ATP + Deamino-NAD+ + Ammonium -> AMP + H+ + NAD+ + Diphosphate in the cytosol. NAD synthase (nh3) (EC 6.3.1.5, 6.3.5.1), encoded by Eggerthella_lenta_A2.CDS.2825_CDS or Eggerthella_lenta_A2.CDS.2825.
- 5,6-Dimethylbenzimidazole + Nicotinate D-ribonucleotide -> N1-(5-Phospho-alpha-D-ribosyl)-5,6-dimethylbenzimidazole + H+ + Nicotinate in the cytosol. Nicotinate-nucleotide dimethylbenzimidazole phosphoribosyltransferase (EC 2.4.2.21), no gene assigned.
- H+ + Nicotinate + alpha-D-Ribose 1-phosphate <-> Nicotinate D-ribonucleoside + phosphate in the cytosol. nucleotide phosphatase (EC 2.4.2.1), encoded by Eggerthella_lenta_A2.CDS.1776_CDS or Eggerthella_lenta_A2.CDS.1776.
- H2O + Nicotinate D-ribonucleotide -> Nicotinate D-ribonucleoside + phosphate in the cytosol. Nicotinate D-Ribonucleotide Phosphohydrolase (EC 3.1.3.-, 3.1.3.5), encoded by Eggerthella_lenta_A2.CDS.262_CDS or Eggerthella_lenta_A2.CDS.262.
- 2 H+ + 5-Phospho-alpha-D-ribose 1-diphosphate + quinolinate(2-) -> CO2 + Nicotinate D-ribonucleotide + Diphosphate in the cytosol. Nicotinate-Nucleotide Diphosphorylase (Carboxylating) (EC 2.4.2.19), encoded by Eggerthella_lenta_A2.CDS.2965_CDS or Eggerthella_lenta_A2.CDS.2965.

Genes: Eggerthella_lenta_A2.CDS.2186_CDS, Eggerthella_lenta_A2.CDS.2186, Eggerthella_lenta_A2.CDS.2825_CDS, Eggerthella_lenta_A2.CDS.2825, Eggerthella_lenta_A2.CDS.1067_CDS, Eggerthella_lenta_A2.CDS.1067, Eggerthella_lenta_A2.CDS.1908, Eggerthella_lenta_A2.CDS.1908_CDS, Eggerthella_lenta_A2.CDS.1691_CDS, Eggerthella_lenta_A2.CDS.1691, Eggerthella_lenta_A2.CDS.281, Eggerthella_lenta_A2.CDS.485_CDS, Eggerthella_lenta_A2.CDS.281_CDS, Eggerthella_lenta_A2.CDS.485, Eggerthella_lenta_A2.CDS.2965_CDS, Eggerthella_lenta_A2.CDS.2965, Eggerthella_lenta_A2.CDS.1776_CDS, Eggerthella_lenta_A2.CDS.1776, Eggerthella_lenta_A2.CDS.262_CDS, Eggerthella_lenta_A2.CDS.262

Subsystem: NAD metabolism